Path2Models BMID000000140301: Butanoate metabolism
Organism: Borrelia recurrentis (strain A1)
8 reactions and 2 genes.
The model assigns no subsystems; reactions are grouped by the KEGG pathway of their KEGG reaction, so a group may be only a fragment of its pathway. Arrows are two-way because the pipeline did not curate directions.

- H(+) + CoA + (3S)-3-hydroxy-3-methylglutaryl-CoA(5-) ⇌ acetoacetyl-CoA(4-) + H2O + acetyl-CoA(4-) in the intracellular. acetyl-CoA:acetoacetyl-CoA C-acetyltransferase (thioester-hydrolysing, carboxymethyl-forming) (EC 2.3.3.10, 4.1.3.5), encoded by BRE_689.
- CoA + acetoacetyl-CoA(4-) ⇌ 2 acetyl-CoA(4-) in the intracellular. Acetyl-CoA:acetyl-CoA C-acetyltransferase (EC 2.3.1.16, 2.3.1.9), encoded by BRE_111.
- acetyl-CoA(4-) + butyrate ⇌ butanoyl-CoA + acetate in the intracellular. Butanoyl-CoA:acetate CoA-transferase (EC 2.8.3.8), no gene assigned.
- H(+) + butanoyl-CoA + NADPH ⇌ butanal + CoA + NADP(+) in the intracellular. butanal:NADP+ oxidoreductase (CoA-acylating) (EC 1.2.1.10, 1.2.1.57), no gene assigned.
- H(+) + butanal + NADPH ⇌ butan-1-ol + NADP(+) in the intracellular. R03545 (EC 1.1.1.-), no gene assigned.
- CoA + pyruvate ⇌ acetyl-CoA(4-) + formate in the intracellular. Acetyl-CoA:formate C-acetyltransferase (EC 1.97.1.4, 2.3.1.54), no gene assigned.
- H(+) + CO(2) + reduced ferredoxin + acetyl-CoA(4-) ⇌ CoA + oxidized ferredoxin + pyruvate in the intracellular. pyruvate:ferredoxin 2-oxidoreductase (CoA-acetylating) (EC 1.2.7.-, 1.2.7.1), no gene assigned.
- H2O + crotonoyl-CoA(4-) ⇌ (R)-3-hydroxybutanoyl-CoA(4-) in the intracellular. (3R)-3-Hydroxybutanoyl-CoA hydro-lyase (EC 1.1.1.36, 4.2.1.55), no gene assigned.

Genes: BRE_111, BRE_689